Organism: Catellatospora chokoriensis. Proteins placed by automatic annotation (unreviewed entries).

Sub-pathway: NH(3) and pyruvate from L-alanine
Step 1 of 1: alanine dehydrogenase (EC 1.4.1.1). Genes: Cch02nite_33360 (A0A8J3NR68)
  L-alanine + NAD(+) + H2O = pyruvate + NH4(+) + NADH + H(+) [RHEA:18405]

Pathway: L-alanine degradation via dehydrogenase pathway (amino-acid degradation) in Catellatospora chokoriensis.
